414765.3 (emmamglass/ProbioticsAndWomensHealth): beta-Alanine metabolism
Organism: Vibrio cidicii
7 reactions and 9 genes.
The model file names no subsystems; reactions are grouped by the subsystem or pathway that their identifiers have in BiGG, VMH, KEGG or MetaCyc, so a group may be only a fragment of its pathway.
Gene identifiers with a prefix, such as vvy:VV2440, appear to be sequence matches in KEGG and can belong to other species.

reaction | equation | compartment | EC | gene rule | PMID
rxn32064_c: 3-Hydroxypropionyl-CoA hydro-lyase | 3-Hydroxypropanoyl-CoA ⇌ Acrylyl-CoA + H2O | cytosol | 4.2.1.116, 4.2.1.17 | vvy:VV2440 or anx:ACH33_09500 or dex:HWD60_13890 or vvu:VV1_0981 | -
rxn00346_c: L-Aspartate 1-Carboxy-Lyase (Beta-Alanine-Forming) | L-Aspartate + H+ → beta-Alanine + CO2 | cytosol | 4.1.1.11, 4.1.1.15 | mlq:ASQ50_12530 | -
rxn31895_c: 3-aminopropanal:NAD+ oxidoreductase | 3-Aminopropanal + H2O + NAD ⇌ NADH + 2 H+ + beta-Alanine | cytosol | 1.2.1.-, 1.2.1.19, 1.2.1.3 | rht:NT26_1664 | -
rxn35352_c: Pantoate:Beta-Alanine Ligase (Amp-Forming) | Pantoate + ATP + beta-Alanine → PAN + PPi + AMP + 2 H+ | cytosol | 6.3.2.1 | vvu:VV1_1642 | -
rxn32740_c: Malonyl-CoA Decarboxylase | H+ + Malonyl-CoA → CO2 + Acetyl-CoA | cytosol | 4.1.1.9 | sme:SMa0151 | -
rxn23817_c: 3-Oxopropanoate:NAD+ oxidoreductase (decarboxylating, | NAD + CoA + 3-Oxopropanoate ⇌ NADH + CO2 + Acetyl-CoA | cytosol | 1.2.1.18, 1.2.1.27 | vfu:vfu_B01429 | -
rxn37807_c: 3-Oxopropanoate:NADP+ oxidoreductase (decarboxylating, | NADP + CoA + 3-Oxopropanoate ⇌ NADPH + CO2 + Acetyl-CoA | cytosol | 1.2.1.18 | vfu:vfu_B01429 | -